Efferocytosis - Rhincodon typus (whale shark)
KEGG pathway rtp04148
Organism: Rhincodon typus (whale shark) (Eukaryotes > Animals > other Vertebrates > Cartilaginous fishes)
Projected from a reference pathway through KEGG orthologs, so not all of it need apply to this organism.
Class: Cellular Processes > Transport and catabolism

[Interactions and regulation (reference wiring, genes placed by orthology)]
- 109934174 [CASP3] activates xkr4/xkr6a/109917429 [XKR4_6_7].
- 109934174 [CASP3] inhibits atp8a2 group (atp8a2, atp11b, 109916449 [DRS2], 109911981 [ATP11]).
- xkr4/xkr6a/109917429 [XKR4_6_7] binds bsg.
- xkr4/xkr6a/109917429 [XKR4_6_7] changes state to Phosphatidylserine.
- Phosphatidylserine binds 109920189 [MFGE8], 109918805 [GAS6], adgrb1a and stab1/109912607 [STAB2].
- 109920189 [MFGE8] binds itgav.
- itgav binds itgb5/109914221 [ITGB3].
- 109918805 [GAS6] binds mertka, 109921356 [AXL] and tyro3.
- mertka indirectly activates mapk1.
- mapk1 indirectly induces expression of ptgs2b and atp2a2b/atp2a3/109925731 [ATP2A].
- ptgs2b indirectly activates Prostaglandin E2.
- Prostaglandin E2 activates ptger2a/ptger4c/109911777 [PTGER4].
- ptger2a/ptger4c/109911777 [PTGER4] indirectly activates creb1b.
- atp2a2b/atp2a3/109925731 [ATP2A] indirectly inhibits 109912036 [CAMK2]/109916368 [CAMK2]/109922295 [CAMK2].
- 109912036 [CAMK2]/109916368 [CAMK2]/109922295 [CAMK2] phosphorylates mapk11 group (mapk11, 109914201 [P38], 109927220 [P38], 109932340 [P38]).
- mapk11 group phosphorylates mapkapk2a.
- mapkapk2a changes state to alox5a (phosphorylation).
- 109921356 [AXL] binds elmo1.
- tyro3 binds elmo1.
- adgrb1a binds elmo1.
- stab1/109912607 [STAB2] binds gulp1a.
- gulp1a activates 109913495 [RAC1]/109924676 [RAC1]/109938489 [RAC1].
- 109913495 [RAC1]/109924676 [RAC1]/109938489 [RAC1] activates abca7/109913748 [ABCA1].
- atp8a2 group binds tmem30b/109929779 [TMEM30].
- atp8a2 group changes state to Phosphatidylserine.
- ATP binds p2ry2.1/p2ry12/109918726 [P2RY6].
- UTP binds p2ry2.1/p2ry12/109918726 [P2RY6].
- Sphingosine 1-phosphate binds s1pr1.
- s1pr1 activates nfatc2a/nfatc3a/109911161 [NFATC1].
- nfatc2a/nfatc3a/109911161 [NFATC1] induces expression of hif1aa/109923568 [ARNT].
- hif1aa/109923568 [ARNT] induces expression of epoa.
- thbs1b binds cd36.
- cd36 indirectly activates map2k1.
- map2k1 phosphorylates mapk1.
- ano3 group (ano3, ano11, 109911464 [ANO7], 109910660 [ANO9]) changes state to Phosphatidylserine.
- 109913938 [CALR]/109927429 [CALR]/109928326 [CALR] binds 109918419 [C1QB]/109918420 [C1QG].
- 109917392 [PECAM1]/109917393 [PECAM1] binds 109917392 [PECAM1]/109917393 [PECAM1].
- adam10a inhibits mertka.
- megf10 binds 109918419 [C1QB]/109918420 [C1QG] and gulp1a.
- 109930356 [SIGLEC10] activates ptpn11b/ptpn11a.
- 109934192 [JAK2] phosphorylates mapk1.
- mapk1 activates 109916047 [CEBPB].
- 109916047 [CEBPB] induces expression of pparg.
- pparg binds 109919800 [RXRA].
- pparg induces expression of mertka, 109918805 [GAS6], 109920189 [MFGE8] and cd36.
- bcar1 binds crk/crkl.
- rab5b group (rab5b, 109936986 [RAB5A], 109925288 [RAB5B], 109922509 [RAB5C]) binds tgfbrap1 group (tgfbrap1, vps8, vps11, vps16, vps18, vps33a).
- S-Adenosyl-L-methionine activates dnmt3ab.
- dnmt3ab indirectly inhibits dusp5 group (dusp5, dusp4, 109914607 [DUSP2S], 109918204 [DUSP2S], 109918498 [DUSP2S], 109923101 [DUSP2S]).
- dusp5 group inhibits mapk1.
- NAD+ activates sirt1.
- sirt1 activates 109931724 [PBX1].
- 109931724 [PBX1] induces expression of il10.
- slc66a1 changes state to L-Arginine.
- vps11 group (vps11, vps16, vps18, vps33a, vps39, vps41) binds rab7a/109925048 [RAB7A]/109934029 [RAB7B].
- lipf activates 109936728 [NR1H2] and ppardb/pparg.
- 109936728 [NR1H2] induces expression of abca7/109913748 [ABCA1].
- 109924089 [LYPLA3] activates ppardb/pparg.

[Genes]
- uqcrfs1 (109913461): cytochrome b-c1 complex subunit Rieske, mitochondrial [K00411; EC 7.1.1.8]
- alox5a (109921931): polyunsaturated fatty acid 5-lipoxygenase isoform X1 [K00461; EC 1.13.11.34]
- lipf (109923695): gastric triacylglycerol lipase [K01052; EC 3.1.1.13]
- 109916765: caspase-1-like isoform X3 [K01370; EC 3.4.22.36]
- 109916401: arginase-1-like [K01476; EC 3.5.3.1]
- arg2 (109936307): arginase-2, mitochondrial [K01476; EC 3.5.3.1]
- odc1 (109912068): ornithine decarboxylase [K01581; EC 4.1.1.17]
- 109930202: ornithine decarboxylase-like [K01581; EC 4.1.1.17]
- 109934174: caspase 3 [K02187; EC 3.4.22.56]
- 109918419: complement C1q subcomponent subunit B-like [K03987]
- 109918420: complement C1q subcomponent subunit C-like [K03988]
- ptger2a (109932748): prostaglandin E receptor 2 [K04259]
- 109911777: prostaglandin E receptor 4 [K04261]
- ptger4c (109916326): prostaglandin E receptor 4 [K04261]
- p2ry2.1 (109920605): P2Y purinoceptor 2 [K04269]
- 109918726: P2Y purinoceptor 6 [K04272]
- s1pr1 (109911482): sphingosine 1-phosphate receptor 1 [K04288]
- p2ry12 (109915427): P2Y purinoceptor 12 [K04298]
- map2k1 (109922810): dual specificity mitogen-activated protein kinase kinase 1 [K04368; EC 2.7.12.2]
- mapk1 (109918415): mitogen-activated protein kinase 1 [K04371; EC 2.7.11.24]
- 109913495: ras-related C3 botulinum toxin substrate 1 [K04392]
- 109924676: ras-related C3 botulinum toxin substrate 1 [K04392]
- 109938489: ras-related C3 botulinum toxin substrate 1-like [K04392]
- 109923449: caspase-3-like isoform X1 [K04397; EC 3.4.22.60]
- casp7 (109929106): caspase-7 [K04397; EC 3.4.22.60]
- crk (109916685): adapter molecule crk [K04438]
- crkl (109923915): crk-like protein [K04438]
- 109914201: mitogen-activated protein kinase 14B-like [K04441; EC 2.7.11.24]
- 109927220: mitogen-activated protein kinase 12 isoform X1 [K04441; EC 2.7.11.24]
- 109932340: mitogen-activated protein kinase 13-like [K04441; EC 2.7.11.24]
- mapk11 (109936687): mitogen-activated protein kinase 11 isoform X1 [K04441; EC 2.7.11.24]
- mapkapk2a (109918144): mitogen-activated protein kinase-activated protein kinase 2 [K04443; EC 2.7.11.1]
- 109911161: nuclear factor of activated T-cells, cytoplasmic 1-like [K04446]
- 109934192: tyrosine-protein kinase JAK2-like [K04447; EC 2.7.10.2]
- 109914607: dual specificity protein phosphatase 7-like [K04459; EC 3.1.3.16, 3.1.3.48]
- 109918204: dual specificity protein phosphatase 8-like [K04459; EC 3.1.3.16, 3.1.3.48]
- 109918498: dual specificity protein phosphatase 8-like isoform X1 [K04459; EC 3.1.3.16, 3.1.3.48]
- dusp5 (109922272): dual specificity protein phosphatase 5 [K04459; EC 3.1.3.16, 3.1.3.48]
- 109923101: dual specificity protein phosphatase 16 [K04459; EC 3.1.3.16, 3.1.3.48]
- dusp4 (109926768): dual specificity protein phosphatase 4 [K04459; EC 3.1.3.16, 3.1.3.48]
- ppardb (109914847): peroxisome proliferator-activated receptor delta [K04504]
- 109912036: calcium/calmodulin-dependent protein kinase type II subunit beta-like [K04515; EC 2.7.11.17]
- 109916368: calcium/calmodulin-dependent protein kinase type II subunit alpha-like [K04515; EC 2.7.11.17]
- 109922295: calcium/calmodulin-dependent protein kinase type II subunit delta isoform X1 [K04515; EC 2.7.11.17]
- adgrb1a (109932213): adhesion G protein-coupled receptor B1 [K04596]
- 109921356: tyrosine-protein kinase receptor UFO [K05115; EC 2.7.10.1]
- tyro3 (109921399): TYRO3 protein tyrosine kinase 3 [K05116; EC 2.7.10.1]
- mertka (109913406): tyrosine-protein kinase Mer [K05117; EC 2.7.10.1]
- epoa (109910523): erythropoietin [K05437]
- il10 (109918245): interleukin 10 [K05443]
- 109918805: growth arrest-specific 6 [K05464]
- 109913748: ATP-binding cassette, subfamily A (ABC1), member 1 [K05641]
- abca7 (109936492): ATP-binding cassette, subfamily A (ABC1), member 1 [K05641]
- bcar1 (109925586): breast cancer anti-estrogen resistance 1 [K05726]
- atp2a2b (109911395): sarcoplasmic/endoplasmic reticulum calcium ATPase 2 isoform X2 [K05853; EC 7.2.2.10]
- atp2a3 (109917143): sarcoplasmic/endoplasmic reticulum calcium ATPase 1 isoform X1 [K05853; EC 7.2.2.10]
- 109925731: P-type Ca2+ transporter type 2A [K05853; EC 7.2.2.10]
- creb1b (109933435): cyclic AMP-responsive element-binding protein 1 [K05870]
- 109924089: phospholipase A2 group XV-like [K06129; EC 3.1.1.5]
- cd36 (109915973): platelet glycoprotein 4 [K06259]
- 109917392: Fc receptor-like protein 5 isoform X1 [K06471]
- 109917393: Fc receptor-like protein 5 isoform X1 [K06471]
- itgav (109913127): integrin alpha-V [K06487]
- 109914221: integrin beta-3 isoform X1 [K06493]
- bsg (109919275): basigin [K06535]
- itgb5 (109926932): integrin beta-5 [K06588]
- adam10a (109936297): disintegrin and metalloproteinase domain-containing protein 10 [K06704; EC 3.4.24.81]
- 109930356: sialic acid binding Ig-like lectin 10 [K06749]
- ptpn11b (109926577): tyrosine-protein phosphatase non-receptor type 11b [K07293; EC 3.1.3.48]
- ptpn11a (109932773): tyrosine-protein phosphatase non-receptor type 11 [K07293; EC 3.1.3.48]
- 109917220: MFS transporter, SP family, solute carrier family 2 (facilitated glucose transporter), member 1 [K07299]
- 109914743: ras-related protein Rab-14 [K07881]
- 109936986: ras-related protein Rab-5C [K07887, K07889]
- rab5b (109914020): ras-related protein Rab-5B [K07888]
- 109925288: ras-related protein Rab-5B isoform X1 [K07888]
- 109922509: ras-related protein Rab-5C-like [K07889]
- rab7a (109922896): ras-related protein Rab-7a [K07897; EC 3.6.5.2]
- 109925048: ras-related protein Rab-7a-like [K07897; EC 3.6.5.2]
- 109934029: LOW QUALITY PROTEIN: ras-related protein Rab-7b-like [K07898]
- 109913938: calreticulin [K08057]
- 109927429: calreticulin-like [K08057]
- 109928326: calreticulin-like isoform X1 [K08057]
- hif1aa (109915465): hypoxia inducible factor 1 subunit alpha a isoform X1 [K08268]
- 109919800: retinoid X receptor alpha [K08524]
- pparg (109911575): peroxisome proliferator-activated receptor gamma [K08530]
- 109936728: liver X receptor beta [K08535]
- cpt1ab (109924396): carnitine O-palmitoyltransferase 1, liver isoform [K08765; EC 2.3.1.21]
- 109938367: carnitine O-palmitoyltransferase 1, liver isoform isoform X1 [K08765; EC 2.3.1.21]
- 109923568: aryl hydrocarbon receptor nuclear translocator [K09097]
- 109931724: pre-B-cell leukemia transcription factor 1 [K09355]
- 109916047: CCAAT/enhancer binding protein (C/EBP), beta [K10048]
- ch25h (109929454): cholesterol 25-hydroxylase-like protein [K10223; EC 1.14.99.38]
- ch25hl2 (109932007): cholesterol 25-hydroxylase-like protein 2 [K10223; EC 1.14.99.38]
- 109934755: cholesterol 25-hydroxylase-like protein 1, member 1 [K10223; EC 1.14.99.38]
- sirt1 (109912079): NAD-dependent protein deacetylase sirtuin-1 isoform X1 [K11411; EC 2.3.1.286]
- ptgs2b (109933769): prostaglandin G/H synthase 2 [K11987; EC 1.14.99.1]
- elmo1 (109930997): engulfment and cell motility protein 1 isoform X1 [K12366]
- 109926745: serine/threonine-protein kinase Sgk1-like isoform X1 [K13302; EC 2.7.11.1]
- sgk1 (109934538): serine/threonine-protein kinase Sgk1 isoform X1 [K13302; EC 2.7.11.1]
- atp8a2 (109910587): phospholipid-transporting ATPase [K14802; EC 7.6.2.1]
- 109916449: phospholipid-transporting ATPase [K14802; EC 7.6.2.1]
- pla2g6 (109918295): calcium-independent phospholipase A2 [K16343; EC 3.1.1.4]
- thbs1b (109918114): thrombospondin-1 [K16857]
- 109920189: EGF-like repeat and discoidin I-like domain-containing protein 3 isoform X1 [K17253]
- nfatc2a (109928122): nuclear factor of activated T-cells, cytoplasmic 2 [K17332]
- nfatc3a (109933357): nuclear factor of activated T-cells, cytoplasmic 3 isoform X1 [K17333]
- dnmt3ab (109913143): DNA (cytosine-5)-methyltransferase 3A isoform X1 [K17398; EC 2.1.1.37]
- 109912607: stabilin-2 [K19013]
- stab1 (109911692): stabilin-1 [K19020]
- ano3 (109914866): anoctamin-4 [K19499]
- 109911464: anoctamin-7 [K19501]
- ano11 (109920666): anoctamin-7 [K19501]
- 109910660: anoctamin-9 [K19503]
- tgfbrap1 (109930199): transforming growth factor-beta receptor-associated protein 1 homolog [K20177]
- vps8 (109920258): vacuolar protein sorting-associated protein 8 homolog isoform X1 [K20178]
- vps11 (109922570): vacuolar protein sorting-associated protein 11 homolog [K20179]
- vps16 (109924053): vacuolar protein sorting-associated protein 16 homolog [K20180]
- vps18 (109918558): vacuolar protein sorting-associated protein 18 homolog [K20181]
- vps33a (109931608): vacuolar protein sorting-associated protein 33A isoform X1 [K20182]
- vps39 (109937106): vam6/Vps39-like protein [K20183]
- vps41 (109935310): vacuolar protein sorting-associated protein 41 homolog isoform X2 [K20184]
- gulp1a (109932745): PTB domain-containing engulfment adapter protein 1 [K23285]
- slc66a1 (109927842): solute carrier family 66 (lysosomal lysine-arginine transporter), member 1 [K23678]
- megf10 (109926663): multiple epidermal growth factor-like domains protein 10 [K24068]
- xkr4 (109913755): XK-related protein 4/6/7 [K26811]
- 109917429: XK-related protein 4/6/7 [K26811]
- xkr6a (109931423): XK-related protein 4/6/7 [K26811]
- 109911981: phospholipid-transporting ATPase [K26934; EC 7.6.2.1]
- atp11b (109934895): phospholipid-transporting ATPase IF [K26934; EC 7.6.2.1]
- tmem30b (109926737): cell cycle control protein 50 [K26935]
- 109929779: cell cycle control protein 50 [K26935]
